A KEGG organism pathway
Organism: Mycobacterium saskatchewanense (Prokaryotes > Bacteria > Actinomycetota > Mycobacterium)
The steps and any description are KEGG's general ones. This genome's genes are matched to them by orthology.

Genes
  wecA (MSAS_19570): decaprenyl-phosphate N-acetylglucosaminephosphotransferase [K02851; EC 2.7.8.33, 2.7.8.35]
  MSAS_46420: glycosyl transferase family 1 [K20999]
  cysE (MSAS_14940): serine O-acetyltransferase [K00640; EC 2.3.1.30]

The pathway described above: Exopolysaccharide biosynthesis - Mycobacterium saskatchewanense
KEGG pathway msak00543
Class: Metabolism > Glycan biosynthesis and metabolism
